Chorismate biosynthesis in Dendrobium nobile

Class: Metabolic intermediate biosynthesis. Proteins placed by automatic annotation (unreviewed entries).

Sub-pathway: chorismate from D-erythrose 4-phosphate and phosphoenolpyruvate
Step 1 of 7: 3-deoxy-7-phosphoheptulonate synthase (EC 2.5.1.54). Genes: A0A7T0BR40, A0A7T0BR46, A0A7T0BRC0
  D-erythrose 4-phosphate + phosphoenolpyruvate + H2O = 7-phospho-2-dehydro-3-deoxy-D-arabino-heptonate + phosphate [RHEA:14717]
Step 6 of 7: 3-phosphoshikimate 1-carboxyvinyltransferase (EC 2.5.1.19). Genes: A0A7T0BQY1
  3-phosphoshikimate + phosphoenolpyruvate = 5-O-(1-carboxyvinyl)-3-phosphoshikimate + phosphate [RHEA:21256]
Step 7 of 7: chorismate synthase (EC 4.2.3.5). Genes: A0A7T0FY28
  5-O-(1-carboxyvinyl)-3-phosphoshikimate = chorismate + phosphate [RHEA:21020]
